Selenocysteinyl-tRNA(Sec) biosynthesis in Melghirimyces algeriensis

Class: Aminoacyl-tRNA biosynthesis. Proteins placed by automatic annotation (unreviewed entries).

Sub-pathway: L-seryl-tRNA(Sec) from L-serine and tRNA(Sec)
Step 1 of 1: serine--tRNA ligase (EC 6.1.1.11). Genes: serS (SAMN06264849_11626, A0A521FBX0)
  tRNA(Sec) + L-serine + ATP = L-seryl-tRNA(Sec) + AMP + diphosphate + H(+) [RHEA:42580]
  tRNA(Ser) + L-serine + ATP = L-seryl-tRNA(Ser) + AMP + diphosphate + H(+) [RHEA:12292]

Sub-pathway: selenocysteinyl-tRNA(Sec) from L-seryl-tRNA(Sec) (bacterial route)
Step 1 of 1: L-seryl-tRNA(Sec) selenium transferase (EC 2.9.1.1). Genes: selA (SAMN06264849_102321, A0A521BQZ2)
  L-seryl-tRNA(Sec) + selenophosphate + H(+) = L-selenocysteinyl-tRNA(Sec) + phosphate [RHEA:22728]
